A KEGG organism pathway
Organism: Achromobacter deleyi (Prokaryotes > Bacteria > Betaproteobacteria > Achromobacter)
Derived from the reference map by orthology, which does not show that the pathway is active here.

## Reactions
  Penicillin => 6-Aminopenicillanate. Penicillin + H2O <=> Carboxylate + 6-Aminopenicillanate (R02170, EC 3.5.1.11). Catalysed by penicillin G amidase: HLG70_16010.

## Other genes on the map
  HLG70_14960: peptidase C45 [K19200]
  HLG70_15770: acyl-CoA--6-aminopenicillanic acid acyltransferase [K19200]

This pathway is Penicillin and cephalosporin biosynthesis - Achromobacter deleyi.
KEGG pathway ady00311
Class: Metabolism > Biosynthesis of other secondary metabolites

Penicillins (Penams) and cephalosporins (cephems) are beta-lactam antibiotics containing 6-aminopenicillanate (6-APA) and 7-aminocephalosporanate (7-ACA) nuclei, respectively. 6-APA and 7-ACA are key intermediates for a variety of semisynthetic penicillin and cephalosporin derivatives. Penicillins are produced only by fungi, while cephalosporins (including cephamycins) are produced by fungi and bacteria. Both antibiotics are synthesized from L-2-aminoadipate, L-cysteine and L-valine through a common pathway. It starts with the condensation of these three amino acids by the non-ribosomal peptide synthetase to form the tripeptide delta-(L-2-aminoadipyl)-L-cysteinyl-D-valine (ACV). The linear ACV tripeptide is then converted to bicyclic isopenicillin N by isopenicillin N synthase, in which the beta-lactam ring is formed. Isopenicillin N is the branch point of penicillin and cephalosporin pathways.
